MapMan bin: Chromatin organisation > DNA methylation > ROS1-mediated DNA demethylation > regulatory factor (MEM1)
Species: Phyllostachys edulis
Database: MapMan bin assignment (PLAZA 5.0)
Identifier: 12.5.3.3
Parent bin: Chromatin organisation > DNA methylation > ROS1-mediated DNA demethylation

Genes assigned to this bin (3):
- PH02Gene17322
- PH02Gene28962
- PH02Gene36744
